Thiamine metabolism in Clostridium baratii str Sullivan
Subsystem of AGORA2 Clostridium baratii str Sullivan, a genome-scale metabolic model of Clostridium baratii str Sullivan, version 2.01. It holds 7 reactions and 9 genes.

reaction | equation | compartment | EC | gene rule | PMID
thiazole phosphate synthesis | ATP + L-cysteine + 1-deoxy-D-xylulose 5-phosphate + L-tyrosine → 4-Hydroxy-benzyl alcohol + 4-Methyl-5-(2-phosphoethyl)-thiazole + L-alanine + AMP + CO2 + H2O + H+ + Diphosphate | cytosol | - | unknown genes and (U729_RS05285 or U729_RS12510 or U729_RS07035 or U729_RS00600) and unknown genes | -
thiamine-phosphate diphosphorylase | 2-Methyl-4-amino-5-hydroxymethylpyrimidine diphosphate + 4-Methyl-5-(2-phosphoethyl)-thiazole + H+ → Diphosphate + Thiamin monophosphate | cytosol | 2.5.1.3 | U729_RS01900 | -
Thiamin Pyrophosphokinase (Ec 2.7.6.2) | ATP + Thiamin → AMP + H+ + Thiamine diphosphate | cytosol | 2.7.6.2 | U729_RS13890 | -
thiaminase | H2O + Thiamin → 4-Amino-5-hydroxymethyl-2-methylpyrimidine + 4-Methyl-5-(2-hydroxyethyl)-thiazole + H+ | cytosol | 3.5.99.2 | U729_RS00805 | -
hydroxymethylpyrimidine kinase (ATP) | 4-Amino-5-hydroxymethyl-2-methylpyrimidine + ATP → 4-Amino-2-methyl-5-phosphomethylpyrimidine + ADP + H+ | cytosol | 2.7.1.49 | U729_RS01910 | -
phosphomethylpyrimidine kinase | 4-Amino-2-methyl-5-phosphomethylpyrimidine + ATP → 2-Methyl-4-amino-5-hydroxymethylpyrimidine diphosphate + ADP | cytosol | 2.7.4.7 | U729_RS01910 | -
hydroxyethylthiazole kinase | 4-Methyl-5-(2-hydroxyethyl)-thiazole + ATP → 4-Methyl-5-(2-phosphoethyl)-thiazole + ADP + H+ | cytosol | 2.7.1.50 | U729_RS01905 | -

Genes: U729_RS01905, U729_RS01910, U729_RS05285, U729_RS12510, U729_RS07035, U729_RS00600, U729_RS13890, U729_RS00805, U729_RS01900